Lipoprotein biosynthesis (signal peptide cleavage) in Prosthecobacter debontii

Class: Protein modification. Proteins placed by automatic annotation (unreviewed entries).

Other members. Genes: lspA (SAMN02745166_01602, A0A1T4XJS7)
